EMBL GEMs Bartonella alsatica IBS 382: Transport, Outer Membrane Porin
Organism: Bartonella alsatica IBS 382
55 reactions and 1 gene.
The model file names no subsystems; reactions are grouped by the subsystem or pathway that their identifiers have in BiGG, VMH, KEGG or MetaCyc, so a group may be only a fragment of its pathway.

reaction | equation | compartment | EC | gene rule | PMID
LalaDgluMdap (tripeptide) transport via diffusion (extracellular to periplasm) | L-alanine-D-glutamate-meso-2,6-diaminoheptanedioate [extracellular space] <-> L-alanine-D-glutamate-meso-2,6-diaminoheptanedioate [periplasm] | several | - | - | -
Acetate transport via diffusion (extracellular to periplasm) | Acetate [extracellular space] <-> Acetate [periplasm] | several | - | WP_005866828.1 | -
Alpha-ketoglutarate transport via diffusion (extracellular to periplasm) | 2-Oxoglutarate [extracellular space] <-> 2-Oxoglutarate [periplasm] | several | - | - | -
D-alanyl-D-alanine (DalaDala) transport via diffusion (extracellular to periplasm) | D-Alanyl-D-alanine [extracellular space] <-> D-Alanyl-D-alanine [periplasm] | several | - | - | -
L-alanine transport via diffusion (extracellular to periplasm) | L-Alanine [extracellular space] <-> L-Alanine [periplasm] | several | - | - | -
GlcNAc-anhMurNAc transport via diffusion (extracellular to periplasm) | N-Acetyl-D-glucosamine(anhydrous)N-Acetylmuramic acid [extracellular space] <-> N-Acetyl-D-glucosamine(anhydrous)N-Acetylmuramic acid [periplasm] | several | - | - | -
L-arginine transport via diffusion (extracellular to periplasm) | L-Arginine [extracellular space] <-> L-Arginine [periplasm] | several | - | - | -
Beta-alanine transport via diffusion (extracellular to periplasm) | Beta-Alanine [extracellular space] <-> Beta-Alanine [periplasm] | several | - | - | -
Butyrate transport via diffusion (extracellular to periplasm) | Butyrate (n-C4:0) [extracellular space] <-> Butyrate (n-C4:0) [periplasm] | several | - | WP_005866828.1 | -
Calcium (Ca+2) transport via diffusion (extracellular to periplasm) | Calcium [extracellular space] <-> Calcium [periplasm] | several | 3.6.3.8 | WP_005866828.1 | -
Chloride (Cl-1) transport via diffusion (extracellular to periplasm) | Chloride [extracellular space] <-> Chloride [periplasm] | several | - | WP_005866828.1 | -
CO2 transport via diffusion (extracellular to periplasm) | CO2 [extracellular space] <-> CO2 [periplasm] | several | - | WP_005866828.1 | -
Cobalt (Co+2) transport via diffusion (extracellular to periplasm) | Co2+ [extracellular space] <-> Co2+ [periplasm] | several | - | WP_005866828.1 | -
Copper (Cu+2) transport via diffusion (extracellular to periplasm) | Cu2+ [extracellular space] <-> Cu2+ [periplasm] | several | - | WP_005866828.1 | -
D-serine transport via diffusion (extracellular to periplasm) | D-Serine [extracellular space] <-> D-Serine [periplasm] | several | - | - | -
Ethanol transport via diffusion (extracellular to periplasm) | Ethanol [extracellular space] <-> Ethanol [periplasm] | several | - | WP_005866828.1 | -
Iron (II) transport via diffusion (extracellular to periplasm) | Fe2+ [extracellular space] <-> Fe2+ [periplasm] | several | - | WP_005866828.1 | -
Iron (III) transport via diffusion (extracellular to periplasm) | Fe3+ [extracellular space] <-> Fe3+ [periplasm] | several | - | WP_005866828.1 | -
Formate transport via diffusion (extracellular to periplasm) | Formate [extracellular space] <-> Formate [periplasm] | several | - | WP_005866828.1 | -
Glycero-3-phosphocholine transport via diffusion (extracellular to periplasm) | Sn-Glycero-3-phosphocholine [extracellular space] <-> Sn-Glycero-3-phosphocholine [periplasm] | several | - | - | -
Glycerophoglycerol transport via diffusion (extracellular to periplasm) | Glycerophosphoglycerol [extracellular space] <-> Glycerophosphoglycerol [periplasm] | several | - | - | -
Glycero-3-phospho-1-inositol transport via diffusion (extracellular to periplasm) | Sn-Glycero-3-phospho-1-inositol [extracellular space] <-> Sn-Glycero-3-phospho-1-inositol [periplasm] | several | - | - | -
Glycerophosphserine transport via diffusion (extracellular to periplasm) | Glycerophosphoserine [extracellular space] <-> Glycerophosphoserine [periplasm] | several | - | - | -
D-glucuronat transport via diffusion (extracellular to periplasm) | D-Glucuronate [extracellular space] <-> D-Glucuronate [periplasm] | several | - | WP_005866828.1 | -
L-glutamine transport via diffusion (extracellular to periplasm) | L-Glutamine [extracellular space] <-> L-Glutamine [periplasm] | several | - | - | -
Glycerol-2-phosphate transport via diffusion (extracellular to periplasm) | Glycerol 2-phosphate [extracellular space] <-> Glycerol 2-phosphate [periplasm] | several | - | - | -
Glycerol transport via diffusion (extracellular to periplasm) | Glycerol [extracellular space] <-> Glycerol [periplasm] | several | - | WP_005866828.1 | -
Glycine transport via diffusion (extracellular to periplasm) | Glycine [extracellular space] <-> Glycine [periplasm] | several | - | - | -
H2O transport via diffusion (extracellular to periplasm) | H2O [extracellular space] <-> H2O [periplasm] | several | - | WP_005866828.1 (can also be spontaneous) | -
Hydrogen transport via diffusion (extracellular to periplasm) | H2 [extracellular space] <-> H2 [periplasm] | several | - | WP_005866828.1 | -
3-(3-hydroxyphenyl)propionate transport via diffusion (extracellular to periplasm) | 3-(3-hydroxy-phenyl)propionate [extracellular space] <-> 3-(3-hydroxy-phenyl)propionate [periplasm] | several | - | - | -
Proton transport via diffusion (extracellular to periplasm) | H+ [extracellular space] <-> H+ [periplasm] | several | - | WP_005866828.1 | -
Hypoxanthine transport via diffusion (extracellular to periplasm) | Hypoxanthine [extracellular space] <-> Hypoxanthine [periplasm] | several | - | WP_005866828.1 | -
L-isoleucine transport via diffusion (extracellular to periplasm) | L-Isoleucine [extracellular space] <-> L-Isoleucine [periplasm] | several | - | WP_005866828.1 | -
Potassium transport via diffusion (extracellular to periplasm) | Potassium [extracellular space] <-> Potassium [periplasm] | several | - | WP_005866828.1 | -
L-leucine transport via diffusion (extracellular to periplasm) | L-Leucine [extracellular space] <-> L-Leucine [periplasm] | several | - | WP_005866828.1 | -
L-lysine transport via diffusion (extracellular to periplasm) | L-Lysine [extracellular space] <-> L-Lysine [periplasm] | several | - | WP_005866828.1 | -
Methanol transport via diffusion (extracellular to periplasm) | Methanol [extracellular space] <-> Methanol [periplasm] | several | - | WP_005866828.1 | -
Magnesium (Mg+2) transport via diffusion (extracellular to periplasm) | Magnesium [extracellular space] <-> Magnesium [periplasm] | several | - | WP_005866828.1 | -
Manganese (Mn+2) transport via diffusion (extracellular to periplasm) | Mn2+ [extracellular space] <-> Mn2+ [periplasm] | several | - | WP_005866828.1 | -
Sodium transport via diffusion (extracellular to periplasm) | Sodium [extracellular space] <-> Sodium [periplasm] | several | - | WP_005866828.1 | -
Ammonia transport via diffusion (extracellular to periplasm) | Ammonium [extracellular space] <-> Ammonium [periplasm] | several | - | WP_005866828.1 (can also be spontaneous) | -
Nickel transport via diffusion (extracellular to periplasm) | Nickel [extracellular space] <-> Nickel [periplasm] | several | - | WP_005866828.1 | -
Nitrite transport via diffusion (extracellular to periplasm) | Nitrite [extracellular space] <-> Nitrite [periplasm] | several | - | WP_005866828.1 | -
Nitrate transport via diffusion (extracellular to periplasm) | Nitrate [extracellular space] <-> Nitrate [periplasm] | several | - | WP_005866828.1 | -
L-phenylalanine transport via diffusion (extracellular to periplasm) | L-Phenylalanine [extracellular space] <-> L-Phenylalanine [periplasm] | several | - | - | -
Phosphate transport via diffusion (extracellular to periplasm) | Phosphate [extracellular space] <-> Phosphate [periplasm] | several | - | WP_005866828.1 | -
Propionate transport via diffusion | Propionate (n-C3:0) [extracellular space] <-> Propionate (n-C3:0) [periplasm] | several | - | WP_005866828.1 | -
L-Prolinylglycine transport via diffusion (extracellular to periplasm) | L-Prolinylglycine [extracellular space] <-> L-Prolinylglycine [periplasm] | several | - | - | -
Pyruvate transport via diffusion (extracellular to periplasm) | Pyruvate [extracellular space] <-> Pyruvate [periplasm] | several | - | WP_005866828.1 | -
Shikimate transport via diffusion (extracellular to periplasm) | Shikimate [extracellular space] <-> Shikimate [periplasm] | several | - | - | -
Sulfate transport via diffusion (extracellular to periplasm) | Sulfate [extracellular space] <-> Sulfate [periplasm] | several | - | WP_005866828.1 | -
L-tryptophan transport via diffusion (extracellular to periplasm) | L-Tryptophan [extracellular space] <-> L-Tryptophan [periplasm] | several | - | - | -
L-valine transport via diffusion (extracellular to periplasm) | L-Valine [extracellular space] <-> L-Valine [periplasm] | several | - | WP_005866828.1 | -
Zinc (Zn+2) transport via diffusion (extracellular to periplasm) | Zinc [extracellular space] <-> Zinc [periplasm] | several | - | WP_005866828.1 | -